MapMan bin: Cytoskeleton organisation > microtubular network > Kinesin microtubule-based motor protein activities
Species: Selaginella moellendorffii
Database: MapMan bin assignment (PLAZA 5.0)
Identifier: 20.1.3
Parent bin: Cytoskeleton organisation > microtubular network
Child terms with annotated genes: Cytoskeleton organisation > microtubular network > Kinesin microtubule-based motor protein activities > motor protein (Kinesin-1) (1); Cytoskeleton organisation > microtubular network > Kinesin microtubule-based motor protein activities > motor protein (Kinesin-12) (2); Cytoskeleton organisation > microtubular network > Kinesin microtubule-based motor protein activities > motor protein (Kinesin-13) (1); Cytoskeleton organisation > microtubular network > Kinesin microtubule-based motor protein activities > motor protein (Kinesin-14) (15); Cytoskeleton organisation > microtubular network > Kinesin microtubule-based motor protein activities > motor protein (Kinesin-U) (2); Cytoskeleton organisation > microtubular network > Kinesin microtubule-based motor protein activities > motor protein (Kinesin-2) (2); Cytoskeleton organisation > microtubular network > Kinesin microtubule-based motor protein activities > motor protein (Kinesin-4) (6); Cytoskeleton organisation > microtubular network > Kinesin microtubule-based motor protein activities > motor protein (Kinesin-5) (1); Cytoskeleton organisation > microtubular network > Kinesin microtubule-based motor protein activities > motor protein (Kinesin-7) (9); Cytoskeleton organisation > microtubular network > Kinesin microtubule-based motor protein activities > motor protein (Kinesin-8) (2); Cytoskeleton organisation > microtubular network > Kinesin microtubule-based motor protein activities > motor protein (Kinesin-9) (1); Cytoskeleton organisation > microtubular network > Kinesin microtubule-based motor protein activities > motor protein (Kinesin-10) (4)

Cytoskeleton organisation > microtubular network > Kinesin microtubule-based motor protein activities > motor protein (Kinesin-1) (1):
SMO117G0033

Cytoskeleton organisation > microtubular network > Kinesin microtubule-based motor protein activities > motor protein (Kinesin-12) (2):
- SMO145G0141
- SMO197G0090

Cytoskeleton organisation > microtubular network > Kinesin microtubule-based motor protein activities > motor protein (Kinesin-13) (1):
SMO118G0145

Cytoskeleton organisation > microtubular network > Kinesin microtubule-based motor protein activities > motor protein (Kinesin-14) (15):
SMO096G0001, SMO118G0228, SMO119G0270, SMO119G0383, SMO146G0279, SMO164G0181, SMO169G0019, SMO222G0019, SMO302G0007, SMO337G0058, SMO337G0110, SMO351G0472, SMO356G0145, SMO361G0271, SMO361G0484

Cytoskeleton organisation > microtubular network > Kinesin microtubule-based motor protein activities > motor protein (Kinesin-U) (2):
- SMO351G0483
- SMO331G0024

Cytoskeleton organisation > microtubular network > Kinesin microtubule-based motor protein activities > motor protein (Kinesin-2) (2):
- SMO236G0026
- SMO367G1163

Cytoskeleton organisation > microtubular network > Kinesin microtubule-based motor protein activities > motor protein (Kinesin-4) (6):
- SMO147G0127
- SMO196G0056
- SMO232G0110
- SMO241G0004
- SMO270G0058
- SMO356G0516

Cytoskeleton organisation > microtubular network > Kinesin microtubule-based motor protein activities > motor protein (Kinesin-5) (1):
SMO146G0395

Cytoskeleton organisation > microtubular network > Kinesin microtubule-based motor protein activities > motor protein (Kinesin-7) (9):
- SMO364G0375
- SMO134G0285
- SMO353G0056
- SMO367G1163
- SMO334G0018
- SMO274G0032
- SMO201G0089
- SMO364G0904
- SMO340G0121

Cytoskeleton organisation > microtubular network > Kinesin microtubule-based motor protein activities > motor protein (Kinesin-8) (2):
SMO228G0201, SMO367G0416

Cytoskeleton organisation > microtubular network > Kinesin microtubule-based motor protein activities > motor protein (Kinesin-9) (1):
SMO175G0001

Cytoskeleton organisation > microtubular network > Kinesin microtubule-based motor protein activities > motor protein (Kinesin-10) (4):
- SMO118G0167
- SMO134G0266
- SMO137G0194
- SMO358G0338
